IMP biosynthesis via de novo pathway in Mycetocola tolaasinivorans

Class: Purine metabolism. Proteins placed by automatic annotation (unreviewed entries).

Sub-pathway: IMP from 5-formamido-1-(5-phospho-D-ribosyl)imidazole-4-carboxamide
Step 1 of 1: IMP cyclohydrolase (EC 3.5.4.10); phosphoribosylaminoimidazolecarboxamide formyltransferase (EC 2.1.2.3). Genes: purH (D9V32_02450, A0A3L7AD76)
  IMP + H2O = 5-formamido-1-(5-phospho-D-ribosyl)imidazole-4-carboxamide [RHEA:18445]
  (6R)-10-formyltetrahydrofolate + 5-amino-1-(5-phospho-beta-D-ribosyl)imidazole-4-carboxamide = 5-formamido-1-(5-phospho-D-ribosyl)imidazole-4-carboxamide + (6S)-5,6,7,8-tetrahydrofolate [RHEA:22192]

Sub-pathway: N(1)-(5-phospho-D-ribosyl)glycinamide from 5-phospho-alpha-D-ribose 1-diphosphate
Step 1 of 2: amidophosphoribosyltransferase (EC 2.4.2.14). Genes: purF (D9V32_14760, A0A3L6ZZN3)
  5-phospho-beta-D-ribosylamine + L-glutamate + diphosphate = 5-phospho-alpha-D-ribose 1-diphosphate + L-glutamine + H2O [RHEA:14905]
Step 2 of 2: phosphoribosylamine--glycine ligase (EC 6.3.4.13). Genes: purD (D9V32_12910, A0A3L7A4S9)
  5-phospho-beta-D-ribosylamine + glycine + ATP = N(1)-(5-phospho-beta-D-ribosyl)glycinamide + ADP + phosphate + H(+) [RHEA:17453]

Sub-pathway: N(2)-formyl-N(1)-(5-phospho-D-ribosyl)glycinamide from N(1)-(5-phospho-D-ribosyl)glycinamide (10-formyl THF route)
Step 1 of 1: phosphoribosylglycinamide formyltransferase 1 (EC 2.1.2.2). Genes: purN (D9V32_02445, A0A3L7ACF2)
  N(1)-(5-phospho-beta-D-ribosyl)glycinamide + (6R)-10-formyltetrahydrofolate = N(2)-formyl-N(1)-(5-phospho-beta-D-ribosyl)glycinamide + (6S)-5,6,7,8-tetrahydrofolate + H(+) [RHEA:15053]

Sub-pathway: 5-amino-1-(5-phospho-D-ribosyl)imidazole from N(2)-formyl-N(1)-(5-phospho-D-ribosyl)glycinamide
Step 1 of 2: phosphoribosylformylglycinamidine synthase (EC 6.3.5.3). Genes: purL (D9V32_12715, A0A3L7A3B8), purS (D9V32_12785, A0A3L7A5I9)
  N(2)-formyl-N(1)-(5-phospho-beta-D-ribosyl)glycinamide + L-glutamine + ATP + H2O = 2-formamido-N(1)-(5-O-phospho-beta-D-ribosyl)acetamidine + L-glutamate + ADP + phosphate + H(+) [RHEA:17129]
Step 1 of 2: phosphoribosylformylglycinamidine synthase (EC 6.3.5.3); glutaminase (EC 3.5.1.2). Genes: purQ (D9V32_12780, A0A3L7A3N9)
  N(2)-formyl-N(1)-(5-phospho-beta-D-ribosyl)glycinamide + L-glutamine + ATP + H2O = 2-formamido-N(1)-(5-O-phospho-beta-D-ribosyl)acetamidine + L-glutamate + ADP + phosphate + H(+) [RHEA:17129]
  L-glutamine + H2O = L-glutamate + NH4(+) [RHEA:15889]
Step 2 of 2: phosphoribosylformylglycinamidine cyclo-ligase (EC 6.3.3.1). Genes: purM (D9V32_14755, A0A3L6ZZ31)
  2-formamido-N(1)-(5-O-phospho-beta-D-ribosyl)acetamidine + ATP = 5-amino-1-(5-phospho-beta-D-ribosyl)imidazole + ADP + phosphate + H(+) [RHEA:23032]

Sub-pathway: 5-amino-1-(5-phospho-D-ribosyl)imidazole-4-carboxylate from 5-amino-1-(5-phospho-D-ribosyl)imidazole (N5-CAIR route)
Step 1 of 2: 5-(carboxyamino)imidazole ribonucleotide synthase (EC 6.3.4.18). Genes: purK (D9V32_07410, A0A3L7A7Y3)
  5-amino-1-(5-phospho-beta-D-ribosyl)imidazole + hydrogencarbonate + ATP = 5-carboxyamino-1-(5-phospho-D-ribosyl)imidazole + ADP + phosphate + 2 H(+) [RHEA:19317]
Step 2 of 2: 5-(carboxyamino)imidazole ribonucleotide mutase (EC 5.4.99.18). Genes: purE (D9V32_07415, A0A3L7A6N9)
  5-carboxyamino-1-(5-phospho-D-ribosyl)imidazole + H(+) = 5-amino-1-(5-phospho-D-ribosyl)imidazole-4-carboxylate [RHEA:13193]

Sub-pathway: 5-amino-1-(5-phospho-D-ribosyl)imidazole-4-carboxamide from 5-amino-1-(5-phospho-D-ribosyl)imidazole-4-carboxylate
Step 1 of 2: phosphoribosylaminoimidazolesuccinocarboxamide synthase (EC 6.3.2.6). Genes: purC (D9V32_12795, A0A3L7A3P1)
  5-amino-1-(5-phospho-D-ribosyl)imidazole-4-carboxylate + L-aspartate + ATP = (2S)-2-[5-amino-1-(5-phospho-beta-D-ribosyl)imidazole-4-carboxamido]succinate + ADP + phosphate + 2 H(+) [RHEA:22628]
Step 2 of 2: adenylosuccinate lyase (EC 4.3.2.2). Genes: D9V32_10235 (A0A3L7A593)
  N(6)-(1,2-dicarboxyethyl)-AMP = fumarate + AMP [RHEA:16853]
  (2S)-2-[5-amino-1-(5-phospho-beta-D-ribosyl)imidazole-4-carboxamido]succinate = 5-amino-1-(5-phospho-beta-D-ribosyl)imidazole-4-carboxamide + fumarate [RHEA:23920]

Sub-pathway: formate from 10-formyl-5,6,7,8-tetrahydrofolate
Step 1 of 1: formyltetrahydrofolate deformylase (EC 3.5.1.10). Genes: purU (D9V32_02510, A0A3L7AAK9)
  (6R)-10-formyltetrahydrofolate + H2O = (6S)-5,6,7,8-tetrahydrofolate + formate + H(+) [RHEA:19833]
